XMP biosynthesis via de novo pathway in Tsukamurella sputi

Class: Purine metabolism. Proteins placed by automatic annotation (unreviewed entries).

Sub-pathway: XMP from IMP
Step 1 of 1: IMP dehydrogenase (EC 1.1.1.205). Genes: guaB (FK268_14360, A0A5C5RK99)
  IMP + NAD(+) + H2O = XMP + NADH + H(+) [RHEA:11708]
